MapMan bin: Protein homeostasis > ubiquitin-proteasome system > membrane-associated protein degradation > ER-associated protein degradation (ERAD) > delivery to proteasome > ubiquitin shuttling factor (DSK2)
Species: Calamus simplicifolius
Database: MapMan bin assignment (PLAZA 5.0)
Identifier: 19.2.4.2.4.3
Parent bin: Protein homeostasis > ubiquitin-proteasome system > membrane-associated protein degradation > ER-associated protein degradation (ERAD) > delivery to proteasome

Genes assigned to this bin (7):
CALSI_Maker00022347, CALSI_Maker00010979, CALSI_Maker00037566, CALSI_Maker00046472, CALSI_Maker00038166, CALSI_Maker00036190, CALSI_Maker00027358
